Organism: Oryza sativa ssp. japonica
Source: MapMan bin assignment (PLAZA 5.0)

Genes assigned to this bin (2):
- LOC4324382 (SUN domain-containing protein 1)
- LOC4338258 (SUN domain-containing protein 1)

MapMan bin: Cytoskeleton organisation > nuclear dynamics > nuclear movement > SUN-WIP cytoskeleton-nucleoskeleton-linker complex > inner nuclear envelope component Cter-SUN
Identifier: 20.4.2.1.1
Parent bin: Cytoskeleton organisation > nuclear dynamics > nuclear movement > SUN-WIP cytoskeleton-nucleoskeleton-linker complex
